MapMan bin: Solute transport > carrier-mediated transport > CPA superfamily > CPA-2 family
Species: Schrenkiella parvula
Database: MapMan bin assignment (PLAZA 5.0)
Identifier: 24.2.8.2
Parent bin: Solute transport > carrier-mediated transport > CPA superfamily
Child terms with annotated genes: Solute transport > carrier-mediated transport > CPA superfamily > CPA-2 family > proton:monovalent cation antiporter (CHX) (26); Solute transport > carrier-mediated transport > CPA superfamily > CPA-2 family > proton:potassium cation antiporter (KEA) (6)

Solute transport > carrier-mediated transport > CPA superfamily > CPA-2 family > proton:monovalent cation antiporter (CHX) (26):
Sp5g16310 Sp1g06800 Sp1g05670 Sp5g08660 Sp5g34450 Sp7g00430 Sp1g14550 Sp4g14270 Sp5g16300 Sp7g21630 Sp6g22480 Sp3g15760 Sp3g27020 Sp4g12820 Sp4g10990 Sp6g20150 Sp4g19880 Sp6g22490 Sp5g17000 Sp1g06790 Sp6g40940 Sp5g10220 Sp1g04430 Sp1g06780 Sp6g40950
Sp6g22500

Solute transport > carrier-mediated transport > CPA superfamily > CPA-2 family > proton:potassium cation antiporter (KEA) (6):
- Sp6g04130
- Sp6g31800
- Sp1g00500
- Sp3g32980
- Sp1g00490
- Sp2g02290
